UMP biosynthesis via de novo pathway in Cyanobium usitatum str. Tous

Class: Pyrimidine metabolism. Proteins placed by automatic annotation (unreviewed entries).

Sub-pathway: (S)-dihydroorotate from bicarbonate
Step 1 of 3: carbamoyl-phosphate synthase (glutamine-hydrolyzing) (EC 6.3.5.5); glutaminase (EC 3.5.1.2). Genes: carA (C7K55_02770, A0A2P7N0Q4)
  hydrogencarbonate + L-glutamine + 2 ATP + H2O = carbamoyl phosphate + L-glutamate + 2 ADP + phosphate + 2 H(+) [RHEA:18633]
  L-glutamine + H2O = L-glutamate + NH4(+) [RHEA:15889]
Step 1 of 3: carbamoyl-phosphate synthase (glutamine-hydrolyzing) (EC 6.3.5.5); carbamoyl-phosphate synthase (ammonia) (EC 6.3.4.16). Genes: carB (C7K55_12005, A0A2P7MRB4)
  hydrogencarbonate + L-glutamine + 2 ATP + H2O = carbamoyl phosphate + L-glutamate + 2 ADP + phosphate + 2 H(+) [RHEA:18633]
  hydrogencarbonate + NH4(+) + 2 ATP = carbamoyl phosphate + 2 ADP + phosphate + 2 H(+) [RHEA:18029]
Step 2 of 3: aspartate carbamoyltransferase (EC 2.1.3.2). Genes: pyrB (C7K55_08585, A0A2P7MUX6)
  carbamoyl phosphate + L-aspartate = N-carbamoyl-L-aspartate + phosphate + H(+) [RHEA:20013]
Step 3 of 3: dihydroorotase (EC 3.5.2.3). Genes: pyrC (C7K55_00940, A0A2P7N1I8)
  (S)-dihydroorotate + H2O = N-carbamoyl-L-aspartate + H(+) [RHEA:24296]

Sub-pathway: orotate from (S)-dihydroorotate (quinone route)
Step 1 of 1: dihydroorotate dehydrogenase (quinone) (EC 1.3.5.2). Genes: pyrD (C7K55_11525, A0A2P7MSG8)
  (S)-dihydroorotate + a quinone = orotate + a quinol [RHEA:30187]

Sub-pathway: UMP from orotate
Step 1 of 2: orotate phosphoribosyltransferase (EC 2.4.2.10). Genes: pyrE (C7K55_08240, A0A2P7MV07), pyrE (C7K55_00930, A0A2P7N1M6)
  orotidine 5'-phosphate + diphosphate = orotate + 5-phospho-alpha-D-ribose 1-diphosphate [RHEA:10380]
Step 2 of 2: orotidine-5'-phosphate decarboxylase (EC 4.1.1.23). Genes: pyrF (C7K55_04695, A0A2P7MYC5)
  orotidine 5'-phosphate + H(+) = UMP + CO2 [RHEA:11596]

Not placed at a step:
Other members. Genes: C7K55_03485 (A0A2P7MZQ9)
